# Lysine biosynthesis - Microbacterium arborescens
KEGG pathway mark00300
Organism: Microbacterium arborescens (Prokaryotes > Bacteria > Actinomycetota > Microbacterium)
Derived from the reference map by orthology, which does not show that the pathway is active here.
Class: Metabolism > Amino acid metabolism

## Lysine biosynthesis, succinyl-DAP pathway, aspartate => lysine (module M00016, complete in this genome)
1. L-Aspartate => 4-Phospho-L-aspartate. ATP + L-Aspartate <=> ADP + 4-Phospho-L-aspartate (R00480, EC 2.7.2.4). Catalysed by aspartate kinase: QUC20_11025.
2. 4-Phospho-L-aspartate => L-Aspartate 4-semialdehyde. L-Aspartate 4-semialdehyde + Orthophosphate + NADP+ <=> 4-Phospho-L-aspartate + NADPH + H+ (R02291, EC 1.2.1.11). Catalysed by aspartate-semialdehyde dehydrogenase: QUC20_11005.
3. L-Aspartate 4-semialdehyde => (2S,4S)-4-Hydroxy-2,3,4,5-tetrahydrodipicolinate. L-Aspartate 4-semialdehyde + Pyruvate <=> (2S,4S)-4-Hydroxy-2,3,4,5-tetrahydrodipicolinate + H2O (R10147, EC 4.3.3.7). Catalysed by 4-hydroxy-tetrahydrodipicolinate synthase: QUC20_03810, dapA (QUC20_04930).
4. (2S,4S)-4-Hydroxy-2,3,4,5-tetrahydrodipicolinate => 2,3,4,5-Tetrahydrodipicolinate. 2,3,4,5-Tetrahydrodipicolinate + NAD+ + H2O <=> (2S,4S)-4-Hydroxy-2,3,4,5-tetrahydrodipicolinate + NADH + H+ (R04198, EC 1.17.1.8). Catalysed by 4-hydroxy-tetrahydrodipicolinate reductase: dapB (QUC20_04895). Alternatively: 2,3,4,5-Tetrahydrodipicolinate + NADP+ + H2O <=> (2S,4S)-4-Hydroxy-2,3,4,5-tetrahydrodipicolinate + NADPH + H+ (R04199, EC 1.17.1.8). Catalysed by 4-hydroxy-tetrahydrodipicolinate reductase: dapB.
5. 2,3,4,5-Tetrahydrodipicolinate => N-Succinyl-2-L-amino-6-oxoheptanedioate. Succinyl-CoA + 2,3,4,5-Tetrahydrodipicolinate + H2O <=> CoA + N-Succinyl-2-L-amino-6-oxoheptanedioate (R04365, EC 2.3.1.117). Catalysed by 2,3,4,5-tetrahydropyridine-2,6-dicarboxylate N-succinyltransferase: dapD (QUC20_08855).
6. N-Succinyl-2-L-amino-6-oxoheptanedioate <=> N-Succinyl-LL-2,6-diaminoheptanedioate. N-Succinyl-LL-2,6-diaminoheptanedioate + 2-Oxoglutarate <=> N-Succinyl-2-L-amino-6-oxoheptanedioate + L-Glutamate (R04475, EC 2.6.1.17). Catalysed by acetylornithine/N-succinyldiaminopimelate aminotransferase: QUC20_05175; N-succinyldiaminopimelate aminotransferase: QUC20_06900.
7. N-Succinyl-LL-2,6-diaminoheptanedioate => LL-2,6-Diaminoheptanedioate. N-Succinyl-LL-2,6-diaminoheptanedioate + H2O <=> Succinate + LL-2,6-Diaminoheptanedioate (R02734, EC 3.5.1.18). Catalysed by succinyl-diaminopimelate desuccinylase: dapE (QUC20_08850).
8. LL-2,6-Diaminoheptanedioate <=> meso-2,6-Diaminoheptanedioate (R02735, EC 5.1.1.7). Catalysed by diaminopimelate epimerase: dapF (QUC20_05015).
9. meso-2,6-Diaminoheptanedioate => L-Lysine. meso-2,6-Diaminoheptanedioate <=> L-Lysine + CO2 (R00451, EC 4.1.1.20). Catalysed by diaminopimelate decarboxylase: lysA (QUC20_11400).

## Further reactions
meso-2,6-Diaminoheptanedioate => UDP-N-acetylmuramoyl-L-alanyl-gamma-D-glutamyl-meso-2,6-diaminopimelate. ATP + UDP-N-acetylmuramoyl-L-alanyl-D-glutamate + meso-2,6-Diaminoheptanedioate <=> ADP + Orthophosphate + UDP-N-acetylmuramoyl-L-alanyl-gamma-D-glutamyl-meso-2,6-diaminopimelate (R02788, EC 6.3.2.13). Catalysed by UDP-N-acetylmuramoyl-L-alanyl-D-glutamate--2,6-diaminopimelate ligase: QUC20_11235, QUC20_13495.
UDP-N-acetylmuramoyl-L-alanyl-gamma-D-glutamyl-meso-2,6-diaminopimelate => UDP-N-acetylmuramoyl-L-alanyl-D-glutamyl-6-carboxy-L-lysyl-D-alanyl-D-alanine. ATP + UDP-N-acetylmuramoyl-L-alanyl-gamma-D-glutamyl-meso-2,6-diaminopimelate + D-Alanyl-D-alanine <=> ADP + Orthophosphate + UDP-N-acetylmuramoyl-L-alanyl-D-glutamyl-6-carboxy-L-lysyl-D-alanyl-D-alanine (R04617, EC 6.3.2.10). Catalysed by UDP-N-acetylmuramoyl-tripeptide--D-alanyl-D-alanine ligase: murF (QUC20_05825).
L-Homoserine <=> L-Aspartate 4-semialdehyde. L-Homoserine + NAD+ <=> L-Aspartate 4-semialdehyde + NADH + H+ (R01773, EC 1.1.1.3). Catalysed by homoserine dehydrogenase: QUC20_11395.
L-Homoserine <=> L-Aspartate 4-semialdehyde. L-Homoserine + NADP+ <=> L-Aspartate 4-semialdehyde + NADPH + H+ (R01775, EC 1.1.1.3). Catalysed by homoserine dehydrogenase: QUC20_11395.

## Modules complete in this genome
Lysine biosynthesis, succinyl-DAP pathway, aspartate => lysine (M00016)
